EMBL GEMs Carboxydothermus hydrogenoformans Z 2901: Fatty Acid Degradation
Organism: Carboxydothermus hydrogenoformans Z 2901
3 reactions and 6 genes.
The model file names no subsystems; reactions are grouped by the subsystem or pathway that their identifiers have in BiGG, VMH, KEGG or MetaCyc, so a group may be only a fragment of its pathway.

reaction | equation | compartment | EC | gene rule | PMID
Acyl-CoA dehydrogenase (butanoyl-CoA) | Crotonoyl-CoA + H+ + NADH => Butanoyl-CoA + NAD+ | cytosol | 1.3.99.2 | WP_011344259.1 or WP_011344505.1 or WP_011344510.1 | -
Acyl-CoA dehydrogenase (hexanoyl-CoA) | H+ + Trans-Hex-2-enoyl-CoA + NADH => Hexanoyl-CoA (n-C6:0CoA) + NAD+ | cytosol | 1.3.1.44 | WP_011344259.1 or WP_011344505.1 | -
Fatty acid  CoA ligase  tetradecanoate | ATP + CoA + Tetradecanoate (n-C14:0) => AMP + Diphosphate + Tetradecanoyl-CoA (n-C14:0CoA) | cytosol | - | WP_011343374.1 or WP_011343604.1 or WP_011344516.1 | -